GMP biosynthesis in Alishewanella jeotgali KCTC 22429

Class: Purine metabolism. Proteins placed by automatic annotation (unreviewed entries).

Sub-pathway: GMP from XMP (L-Gln route)
Step 1 of 1: GMP synthase (glutamine-hydrolyzing) (EC 6.3.5.2). Genes: guaA (AJE_05441, H3ZCL5)
  XMP + L-glutamine + ATP + H2O = GMP + L-glutamate + AMP + diphosphate + 2 H(+) [RHEA:11680]
